Glycosylphosphatidylinositol-anchor biosynthesis in Gordonia effusa NBRC 100432

Class: Glycolipid biosynthesis. Proteins placed by automatic annotation (unreviewed entries).

Other members. Genes: GOEFS_069_00100 (H0R1D3)
